A KEGG organism pathway
Organism: Cellulomonas xiejunii (Prokaryotes > Bacteria > Actinomycetota > Cellulomonas)
Genes are placed on KEGG's reference pathway by orthology. The organism may not use every step.

Reaction sequence 1 (genes listed for only part of it)
1. Chorismate <=> Isochorismate (R01717, EC 5.4.4.2). Catalysed by menaquinone-specific isochorismate synthase: NP048_13770.
2. Isochorismate => 2-Succinyl-5-enolpyruvyl-6-hydroxy-3-cyclohexene-1-carboxylate. Isochorismate + 2-Oxoglutarate <=> 2-Succinyl-5-enolpyruvyl-6-hydroxy-3-cyclohexene-1-carboxylate + CO2 (R08165, EC 2.2.1.9). Catalysed by 2-succinyl-5-enolpyruvyl-6-hydroxy-3-cyclohexene-1-carboxylate synthase: menD (NP048_13780).
3. 2-Succinyl-5-enolpyruvyl-6-hydroxy-3-cyclohexene-1-carboxylate => (1R,6R)-6-Hydroxy-2-succinylcyclohexa-2,4-diene-1-carboxylate. Reaction R08166. No gene is listed for this step.
4. (1R,6R)-6-Hydroxy-2-succinylcyclohexa-2,4-diene-1-carboxylate => 2-Succinylbenzoate. 2-Succinylbenzoate + H2O <=> (1R,6R)-6-Hydroxy-2-succinylcyclohexa-2,4-diene-1-carboxylate (R04031, EC 4.2.1.113). Catalysed by o-succinylbenzoate synthase: NP048_13785.
5. 2-Succinylbenzoate => 2-Succinylbenzoyl-CoA. ATP + 2-Succinylbenzoate + CoA <=> AMP + Diphosphate + 2-Succinylbenzoyl-CoA (R04030, EC 6.2.1.26). Catalysed by o-succinylbenzoate---CoA ligase: menE (NP048_13805).
6. 2-Succinylbenzoyl-CoA <=> 1,4-Dihydroxy-2-naphthoyl-CoA. 2-Succinylbenzoyl-CoA <=> 1,4-Dihydroxy-2-naphthoyl-CoA + H2O (R07263, EC 4.1.3.36). Catalysed by naphthoate synthase: NP048_13790.
7. 1,4-Dihydroxy-2-naphthoyl-CoA => 1,4-Dihydroxy-2-naphthoate. Reaction R07262. No gene is listed for this step.
8. 1,4-Dihydroxy-2-naphthoate + all-trans-Polyprenyl diphosphate => Demethylmenaquinol. all-trans-Polyprenyl diphosphate + 1,4-Dihydroxy-2-naphthoate <=> Demethylmenaquinol + Diphosphate + CO2 (R10757, EC 2.5.1.74). Catalysed by 1,4-dihydroxy-2-naphthoate polyprenyltransferase: NP048_13810.
9. Demethylmenaquinol => Menaquinol. Demethylmenaquinol + S-Adenosyl-L-methionine <=> Menaquinol + S-Adenosyl-L-homocysteine (R09736, EC 2.1.1.163). Catalysed by demethylmenaquinone methyltransferase / 2-methoxy-6-polyprenyl-1,4-benzoquinol methylase: NP048_13760.

Further reactions
* 2-Methoxy-6-all-trans-polyprenyl-1,4-benzoquinol => 5-Methoxy-2-methyl-3-(all-trans-polyprenyl)benzene-1,4-diol. S-Adenosyl-L-methionine + 2-Methoxy-6-all-trans-polyprenyl-1,4-benzoquinol <=> S-Adenosyl-L-homocysteine + 5-Methoxy-2-methyl-3-(all-trans-polyprenyl)benzene-1,4-diol (R09737, EC 2.1.1.201). Catalysed by demethylmenaquinone methyltransferase / 2-methoxy-6-polyprenyl-1,4-benzoquinol methylase: NP048_13760.
* 2-Polyprenyl-6-methoxy-1,4-benzoquinone + S-Adenosyl-L-methionine <=> 2-Polyprenyl-3-methyl-6-methoxy-1,4-benzoquinone + S-Adenosyl-L-homocysteine (R08774). Catalysed by demethylmenaquinone methyltransferase / 2-methoxy-6-polyprenyl-1,4-benzoquinol methylase: NP048_13760.

This pathway is Ubiquinone and other terpenoid-quinone biosynthesis - Cellulomonas xiejunii.
KEGG pathway cxie00130
Class: Metabolism > Metabolism of cofactors and vitamins
